Selenocompound metabolism - Streptococcus iniae ISNO
KEGG pathway sio00450
Organism: Streptococcus iniae ISNO (Prokaryotes > Bacteria > Bacilli > Streptococcus)
Genes are placed on KEGG's reference pathway by orthology. The organism may not use every step.
Class: Metabolism > Metabolism of other amino acids

[Reactions]
L-Selenocysteine => L-Alanine + Hydrogen selenide. L-Selenocysteine + Reduced acceptor <=> Hydrogen selenide + L-Alanine + Acceptor (R03599, EC 4.4.1.16). Catalysed by cysteine desulfurase / selenocysteine lyase: DW64_02035.
L-Selenocystathionine => Selenohomocysteine. L-Selenocystathionine + H2O <=> Selenohomocysteine + Ammonia + Pyruvate (R04941, EC 4.4.1.13). Catalysed by cysteine-S-conjugate beta-lyase: DW64_09635.
L-Selenomethionine => Selenomethionyl-tRNA(Met). ATP + L-Selenomethionine + tRNA(Met) <=> AMP + Diphosphate + Selenomethionyl-tRNA(Met) (R04773, EC 6.1.1.10). Catalysed by methionyl-tRNA synthetase: DW64_07030.
Selenite => Hydrogen selenide. Hydrogen selenide + 3 NADP+ + 3 H2O <=> Selenite + 3 NADPH + 5 H+ (R03596, EC 1.8.1.9). Catalysed by thioredoxin reductase (NADPH): DW64_07830.
Methylselenic acid => Methaneselenol. 2 NADPH + 2 H+ + Methylselenic acid <=> 2 NADP+ + 2 H2O + Methaneselenol (R09372, EC 1.8.1.9). Catalysed by thioredoxin reductase (NADPH): DW64_07830.
